Lipids in Citromicrobium bathyomarinum JL354
Subsystem of EMBL GEMs Citromicrobium bathyomarinum JL354, a genome-scale metabolic model of Citromicrobium bathyomarinum JL354. It holds 5 reactions and 4 genes.
The model file names no subsystems; reactions are grouped by the subsystem or pathway that their identifiers have in BiGG, VMH, KEGG or MetaCyc, so a group may be only a fragment of its pathway.

1. Acetyl CoA C acyltransferase  decanoyl CoA, EC 2.3.1.16
   Acetyl-CoA + Decanoyl CoA ⇌ 3-Oxododecanoyl-CoA + Coenzyme A  (cytosol)
   Genes: MMEL_RS0113170

2. Acetyl CoA C acyltransferase  dodecanoyl CoA
   Acetyl-CoA + Dodecanoyl CoA n C120CoA ⇌ 3-Oxotetradecanoyl-CoA + Coenzyme A  (cytosol)
   Genes: MMEL_RS0113170

3. Acyl CoA dehydrogenase  2 methylbutnoyl CoA, EC 1.3.99.2
   O2 + 2 2-Methylbutanoyl-CoA → 2 H2O + 2 Trans-2-Methylbut-2-enoyl-CoA  (cytosol)
   Genes: MMEL_RS0100920

4. Acyl CoA dehydrogenase  decanoyl CoA, EC 1.1.1, 1.3.99.3
   Nicotinamide adenine dinucleotide + Decanoyl CoA ⇌ Trans-Dec-2-enoyl-CoA + H+ + Nicotinamide adenine dinucleotide - reduced  (cytosol)
   Genes: MMEL_RS0107040 or MMEL_RS0104775

5. Acyl CoA dehydrogenase  dodecanoyl CoA
   Nicotinamide adenine dinucleotide + Dodecanoyl CoA n C120CoA ⇌ H+ + Nicotinamide adenine dinucleotide - reduced + Trans Dodec 2 enoyl CoA  (cytosol)
   Genes: MMEL_RS0107040 or MMEL_RS0104775